UMP biosynthesis via de novo pathway in Boudabousia marimammalium

Class: Pyrimidine metabolism. Proteins placed by automatic annotation (unreviewed entries).

Sub-pathway: (S)-dihydroorotate from bicarbonate
Step 1 of 3: carbamoyl-phosphate synthase (glutamine-hydrolyzing) (EC 6.3.5.5); glutaminase (EC 3.5.1.2). Genes: carA (BM477_00695, A0A1Q5PSL0)
  hydrogencarbonate + L-glutamine + 2 ATP + H2O = carbamoyl phosphate + L-glutamate + 2 ADP + phosphate + 2 H(+) [RHEA:18633]
  L-glutamine + H2O = L-glutamate + NH4(+) [RHEA:15889]
Step 1 of 3: carbamoyl-phosphate synthase (glutamine-hydrolyzing) (EC 6.3.5.5); carbamoyl-phosphate synthase (ammonia) (EC 6.3.4.16). Genes: carB (BM477_00700, A0A1Q5PSG3)
  hydrogencarbonate + L-glutamine + 2 ATP + H2O = carbamoyl phosphate + L-glutamate + 2 ADP + phosphate + 2 H(+) [RHEA:18633]
  hydrogencarbonate + NH4(+) + 2 ATP = carbamoyl phosphate + 2 ADP + phosphate + 2 H(+) [RHEA:18029]
Step 2 of 3: aspartate carbamoyltransferase (EC 2.1.3.2). Genes: pyrB (BM477_00685, A0A1Q5PSU1)
  carbamoyl phosphate + L-aspartate = N-carbamoyl-L-aspartate + phosphate + H(+) [RHEA:20013]
Step 3 of 3: dihydroorotase (EC 3.5.2.3). Genes: pyrC (BM477_00690, A0A1Q5PSV7)
  (S)-dihydroorotate + H2O = N-carbamoyl-L-aspartate + H(+) [RHEA:24296]

Sub-pathway: orotate from (S)-dihydroorotate (NAD(+) route)
Step 1 of 1: dihydroorotate dehydrogenase (NAD(+)) (EC 1.3.1.14). Genes: pyrD (BM477_00710, A0A1Q5PT85)
  (S)-dihydroorotate + NAD(+) = orotate + NADH + H(+) [RHEA:13513]
  (S)-dihydroorotate + A = orotate + AH2 [RHEA:18073]

Sub-pathway: UMP from orotate
Step 1 of 2: orotate phosphoribosyltransferase (EC 2.4.2.10). Genes: pyrE (BM477_00720, A0A1Q5PSH1)
  orotidine 5'-phosphate + diphosphate = orotate + 5-phospho-alpha-D-ribose 1-diphosphate [RHEA:10380]
Step 2 of 2: orotidine-5'-phosphate decarboxylase (EC 4.1.1.23). Genes: pyrF (BM477_00715, A0A1Q5PSI9)
  orotidine 5'-phosphate + H(+) = UMP + CO2 [RHEA:11596]

Not placed at a step:
Other members. Genes: pyrK (BM477_00705, A0A1Q5PSV0)
